Vitamin B6 metabolism - Moraxella cuniculi
KEGG pathway mcun00750
Organism: Moraxella cuniculi (Prokaryotes > Bacteria > other Gammaproteobacteria > Moraxella)
The steps and any description are KEGG's general ones. This genome's genes are matched to them by orthology.
Class: Metabolism > Metabolism of cofactors and vitamins

## Pyridoxal phosphate biosynthesis, erythrose-4P => pyridoxal-P (module M00124, partly present)
(1) D-Erythrose 4-phosphate <=> 4-Phospho-D-erythronate. Reaction R01825. No gene is listed for this step.
(2) 4-Phospho-D-erythronate <=> 2-Oxo-3-hydroxy-4-phosphobutanoate. 4-Phospho-D-erythronate + NAD+ <=> 2-Oxo-3-hydroxy-4-phosphobutanoate + NADH + H+ (R04210, EC 1.1.1.290). Catalysed by erythronate-4-phosphate dehydrogenase: pdxB (NCTC10297_00922).
(3) 2-Oxo-3-hydroxy-4-phosphobutanoate <=> O-Phospho-4-hydroxy-L-threonine. O-Phospho-4-hydroxy-L-threonine + 2-Oxoglutarate <=> 2-Oxo-3-hydroxy-4-phosphobutanoate + L-Glutamate (R05085, EC 2.6.1.52). Catalysed by phosphoserine aminotransferase: serC (NCTC10297_01479).
(4) O-Phospho-4-hydroxy-L-threonine => 2-Amino-3-oxo-4-phosphonooxybutyrate. O-Phospho-4-hydroxy-L-threonine + NAD+ <=> 2-Amino-3-oxo-4-phosphonooxybutyrate + NADH + H+ (R05681, EC 1.1.1.262). Catalysed by 4-hydroxythreonine-4-phosphate dehydrogenase: pdxA1 (NCTC10297_01528).
(5) 2-Amino-3-oxo-4-phosphonooxybutyrate => 3-Amino-2-oxopropyl phosphate. 2-Amino-3-oxo-4-phosphonooxybutyrate <=> 3-Amino-2-oxopropyl phosphate + CO2 (R07406, EC 1.1.1.262). Catalysed by 4-hydroxythreonine-4-phosphate dehydrogenase: pdxA1.
(6) 3-Amino-2-oxopropyl phosphate => Pyridoxine phosphate. 3-Amino-2-oxopropyl phosphate + 1-Deoxy-D-xylulose 5-phosphate <=> Pyridoxine phosphate + Orthophosphate + 2 H2O (R05838, EC 2.6.99.2). Catalysed by pyridoxine 5-phosphate synthase: pdxJ (NCTC10297_00764).
(7) Pyridoxine phosphate => Pyridoxal phosphate. Pyridoxine phosphate + Oxygen <=> Hydrogen peroxide + Pyridoxal phosphate (R00278, EC 1.4.3.5). Catalysed by pyridoxamine 5'-phosphate oxidase: pdxH (NCTC10297_01787).

## Further reactions
  O-Phospho-4-hydroxy-L-threonine => 4-Hydroxy-L-threonine. O-Phospho-4-hydroxy-L-threonine + H2O <=> 4-Hydroxy-L-threonine + Orthophosphate (R05086, EC 4.2.3.1). Catalysed by threonine synthase: thrC (NCTC10297_00515).
  Pyridoxine <=> Pyridoxal. Pyridoxine + Oxygen <=> Pyridoxal + Hydrogen peroxide (R01711, EC 1.4.3.5). Catalysed by pyridoxamine 5'-phosphate oxidase: pdxH.
  Pyridoxamine phosphate => Pyridoxal phosphate. Pyridoxamine phosphate + H2O + Oxygen <=> Pyridoxal phosphate + Ammonia + Hydrogen peroxide (R00277, EC 1.4.3.5). Catalysed by pyridoxamine 5'-phosphate oxidase: pdxH.
  Pyridoxamine <=> Pyridoxal. Pyridoxamine + H2O + Oxygen <=> Pyridoxal + Ammonia + Hydrogen peroxide (R01710, EC 1.4.3.5). Catalysed by pyridoxamine 5'-phosphate oxidase: pdxH.
